Transport reactions in Physeter macrocephalus (part 19 of 19)
Subsystem of 9755 (GEMsforTrophicLevels), a genome-scale metabolic model of Physeter macrocephalus. It holds 4143 reactions and 602 genes.

- 1-Linoleoylglycerophosphocholine (Delta 9,12) [extracellular] → 1-Linoleoylglycerophosphocholine (Delta 9,12) [cytosol]. Transport of 1-Linoleoylglycerophosphocholine (Delta 9, 12), Vescicular (EC 3.6.3.44, 3.6.3.1), no gene assigned. PMID 10856719.
- ATP [cytosol] + H2O [cytosol] + 1-Myristoylglycerophosphocholine [cytosol] → ADP [cytosol] + H+ [cytosol] + Pi [cytosol] + 1-Myristoylglycerophosphocholine [extracellular]. Transport of 1-Myristoylglycerophosphocholine (EC 3.6.3.44, 3.6.3.1), encoded by LOC102983763 or ATP8B1 or ATP10A or LOC102993228 or ABCA1. PMID 9070263, 11355874, 25947375.
- 1-Myristoylglycerophosphocholine [extracellular] → 1-Myristoylglycerophosphocholine [cytosol]. Transport of 1-Myristoylglycerophosphocholine, Vescicular, no gene assigned. PMID 10856719.
- ATP [cytosol] + H2O [cytosol] + 1-Pentadecanoylglycerophosphocholine, Sn1-Lpc (15:0) [cytosol] → ADP [cytosol] + H+ [cytosol] + Pi [cytosol] + 1-Pentadecanoylglycerophosphocholine, Sn1-Lpc (15:0) [extracellular]. Transport of 1-Pentadecanoylglycerophosphocholine, Sn1-Lpc (15:0) (EC 3.6.3.44, 3.6.3.1), encoded by LOC102983763 or ATP8B1 or ATP10A or LOC102993228 or ABCA1. PMID 9070263, 11355874, 25947375.
- 1-Pentadecanoylglycerophosphocholine, Sn1-Lpc (15:0) [extracellular] → 1-Pentadecanoylglycerophosphocholine, Sn1-Lpc (15:0) [cytosol]. Transport of 1-Pentadecanoylglycerophosphocholine, Sn1-Lpc (15:0), Vescicular, no gene assigned. PMID 10856719.
- ATP [cytosol] + H2O [cytosol] + 1-Octadeca-Trienoylglycerophosphocholine, Sn1-Lpc (18:3, Delta 9, 12, 15) [cytosol] → ADP [cytosol] + H+ [cytosol] + Pi [cytosol] + 1-Octadeca-Trienoylglycerophosphocholine, Sn1-Lpc (18:3, Delta 9, 12, 15) [extracellular]. Transport of 1-Octadeca-Trienoylglycerophosphocholine, Sn1-Lpc (18:3, Delta 9, 12, 15) (EC 3.6.3.44, 3.6.3.1), encoded by LOC102983763 or ATP8B1 or ATP10A or LOC102993228 or ABCA1. PMID 9070263, 11355874, 25947375.
- 1-Octadeca-Trienoylglycerophosphocholine, Sn1-Lpc (18:3, Delta 9, 12, 15) [extracellular] → 1-Octadeca-Trienoylglycerophosphocholine, Sn1-Lpc (18:3, Delta 9, 12, 15) [cytosol]. Transport of 1-Octadeca-Trienoylglycerophosphocholine, Sn1-Lpc (18:3, Delta 9, 12, 15), Vescicular, no gene assigned. PMID 10856719.
- ATP [cytosol] + H2O [cytosol] + 1-Octadeca-Trienoylglycerophosphocholine, Sn1-Lpc (18:3, Delta 6, 9, 12) [cytosol] → ADP [cytosol] + H+ [cytosol] + Pi [cytosol] + 1-Octadeca-Trienoylglycerophosphocholine, Sn1-Lpc (18:3, Delta 6, 9, 12) [extracellular]. Transport of 1-Octadeca-Trienoylglycerophosphocholine, Sn1-Lpc (18:3, Delta 6, 9, 12) (EC 3.6.3.44, 3.6.3.1), encoded by LOC102983763 or ATP8B1 or ATP10A or LOC102993228 or ABCA1. PMID 9070263, 11355874, 25947375.
- 1-Octadeca-Trienoylglycerophosphocholine, Sn1-Lpc (18:3, Delta 6, 9, 12) [extracellular] → 1-Octadeca-Trienoylglycerophosphocholine, Sn1-Lpc (18:3, Delta 6, 9, 12) [cytosol]. Transport of 1-Octadeca-Trienoylglycerophosphocholine, Sn1-Lpc (18:3, Delta 6, 9, 12), Vescicular, no gene assigned. PMID 10856719.
- ATP [cytosol] + H2O [cytosol] + 1-Nonadecanoylglycerophosphocholine, Sn1-Lpc (19:0) [cytosol] → ADP [cytosol] + H+ [cytosol] + Pi [cytosol] + 1-Nonadecanoylglycerophosphocholine, Sn1-Lpc (19:0) [extracellular]. Transport of 1-NoNADecanoylglycerophosphocholine, Sn1-Lpc (19:0) (EC 3.6.3.44, 3.6.3.1), encoded by LOC102983763 or ATP8B1 or ATP10A or LOC102993228 or ABCA1. PMID 9070263, 11355874, 25947375.
- 1-Nonadecanoylglycerophosphocholine, Sn1-Lpc (19:0) [extracellular] → 1-Nonadecanoylglycerophosphocholine, Sn1-Lpc (19:0) [cytosol]. Transport of 1-NoNADecanoylglycerophosphocholine, Sn1-Lpc (19:0), Vescicular (EC 3.6.3.44, 3.6.3.1), no gene assigned. PMID 10856719.
- ATP [cytosol] + H2O [cytosol] + 1-Eicosenoylglycerophosphocholine (Delta 11) ,Sn1-Lpc (20:1) [cytosol] → ADP [cytosol] + H+ [cytosol] + Pi [cytosol] + 1-Eicosenoylglycerophosphocholine (Delta 11) ,Sn1-Lpc (20:1) [extracellular]. Transport of 1-Eicosenoylglycerophosphocholine (Delta 11) , Sn1-Lpc (20:1) (EC 3.6.3.44, 3.6.3.1), encoded by LOC102983763 or ATP8B1 or ATP10A or LOC102993228 or ABCA1. PMID 9070263, 11355874, 25947375.
- 1-Eicosenoylglycerophosphocholine (Delta 11) ,Sn1-Lpc (20:1) [extracellular] → 1-Eicosenoylglycerophosphocholine (Delta 11) ,Sn1-Lpc (20:1) [cytosol]. Transport of 1-Eicosenoylglycerophosphocholine (Delta 11) , Sn1-Lpc (20:1), Vescicular (EC 3.6.3.44, 3.6.3.1), no gene assigned. PMID 10856719.
- ATP [cytosol] + H2O [cytosol] + 1-Dihomo-Linolenoylglycerophosphocholine (20:3, Delta 8, 11, 14), Lysopc A C20:3 [cytosol] → ADP [cytosol] + H+ [cytosol] + Pi [cytosol] + 1-Dihomo-Linolenoylglycerophosphocholine (20:3, Delta 8, 11, 14), Lysopc A C20:3 [extracellular]. Transport of 1-Dihomo-Linolenoylglycerophosphocholine (20:3, Delta 8, 11, 14), Lysopc A C20:3 (EC 3.6.3.44, 3.6.3.1), encoded by LOC102983763 or ATP8B1 or ATP10A or LOC102993228 or ABCA1. PMID 9070263, 11355874, 25947375.
- 1-Dihomo-Linolenoylglycerophosphocholine (20:3, Delta 8, 11, 14), Lysopc A C20:3 [extracellular] → 1-Dihomo-Linolenoylglycerophosphocholine (20:3, Delta 8, 11, 14), Lysopc A C20:3 [cytosol]. Transport of 1-Dihomo-Linolenoylglycerophosphocholine (20:3, Delta 8, 11, 14), Lysopc A C20:3, Vescicular (EC 3.6.3.44, 3.6.3.1), no gene assigned. PMID 10856719.
- ATP [cytosol] + H2O [cytosol] + 1-Eicosatetraenoylglycerophosphocholine (Delta 8, 11, 14, 17), Sn1-Lpc (20:4) [cytosol] → ADP [cytosol] + H+ [cytosol] + Pi [cytosol] + 1-Eicosatetraenoylglycerophosphocholine (Delta 8, 11, 14, 17), Sn1-Lpc (20:4) [extracellular]. Transport of 1-Eicosatetraenoylglycerophosphocholine (Delta 8, 11, 14, 17), Sn1-Lpc (20:4) (EC 3.6.3.44, 3.6.3.1), encoded by LOC102983763 or ATP8B1 or ATP10A or LOC102993228 or ABCA1. PMID 9070263, 11355874, 25947375.
- 1-Eicosatetraenoylglycerophosphocholine (Delta 8, 11, 14, 17), Sn1-Lpc (20:4) [extracellular] → 1-Eicosatetraenoylglycerophosphocholine (Delta 8, 11, 14, 17), Sn1-Lpc (20:4) [cytosol]. Transport of 1-Eicosatetraenoylglycerophosphocholine (Delta 8, 11, 14, 17), Sn1-Lpc (20:4), Vescicular (EC 3.6.3.44, 3.6.3.1), no gene assigned. PMID 10856719.
- ATP [cytosol] + H2O [cytosol] + 1-Eicosapentenoylglycerophosphocholine (Delta 5, 8, 11, 14, 17), Sn1-Lpc (20:5) [cytosol] → ADP [cytosol] + H+ [cytosol] + Pi [cytosol] + 1-Eicosapentenoylglycerophosphocholine (Delta 5, 8, 11, 14, 17), Sn1-Lpc (20:5) [extracellular]. Transport of 1-Eicosapentenoylglycerophosphocholine (Delta 5, 8, 11, 14, 17), Sn1-Lpc (20:5) (EC 3.6.3.44, 3.6.3.1), encoded by LOC102983763 or ATP8B1 or ATP10A or LOC102993228 or ABCA1. PMID 9070263, 11355874, 25947375.
- 1-Eicosapentenoylglycerophosphocholine (Delta 5, 8, 11, 14, 17), Sn1-Lpc (20:5) [extracellular] → 1-Eicosapentenoylglycerophosphocholine (Delta 5, 8, 11, 14, 17), Sn1-Lpc (20:5) [cytosol]. Transport of 1-Eicosapentenoylglycerophosphocholine (Delta 5, 8, 11, 14, 17), Sn1-Lpc (20:5), Vescicular (EC 3.6.3.44, 3.6.3.1), no gene assigned. PMID 10856719.
- ATP [cytosol] + H2O [cytosol] + 1-Docosatetraenoylglycerophosphocholine (Delta 7, 10, 13, 16), Sn1-Lpc (22:4) [cytosol] → ADP [cytosol] + H+ [cytosol] + Pi [cytosol] + 1-Docosatetraenoylglycerophosphocholine (Delta 7, 10, 13, 16), Sn1-Lpc (22:4) [extracellular]. Transport of 1-Docosatetraenoylglycerophosphocholine (Delta 7, 10, 13, 16), Sn1-Lpc (22:4) (EC 3.6.3.44, 3.6.3.1), encoded by LOC102983763 or ATP8B1 or ATP10A or LOC102993228 or ABCA1. PMID 9070263, 11355874, 25947375.
- 1-Docosatetraenoylglycerophosphocholine (Delta 7, 10, 13, 16), Sn1-Lpc (22:4) [extracellular] → 1-Docosatetraenoylglycerophosphocholine (Delta 7, 10, 13, 16), Sn1-Lpc (22:4) [cytosol]. Transport of 1-Docosatetraenoylglycerophosphocholine (Delta 7, 10, 13, 16), Sn1-Lpc (22:4), Vescicular (EC 3.6.3.44, 3.6.3.1), no gene assigned. PMID 10856719.
- ATP [cytosol] + H2O [cytosol] + 1-Docosapentenoylglycerophosphocholine (Delta 7, 10, 13, 16, 19), Sn1-Lpc (22:5)-W3 [cytosol] → ADP [cytosol] + H+ [cytosol] + Pi [cytosol] + 1-Docosapentenoylglycerophosphocholine (Delta 7, 10, 13, 16, 19), Sn1-Lpc (22:5)-W3 [extracellular]. Transport of 1-Docosapentenoylglycerophosphocholine (Delta 7, 10, 13, 16, 19), Sn1-Lpc (22:5)-W3 (EC 3.6.3.44, 3.6.3.1), encoded by LOC102983763 or ATP8B1 or ATP10A or LOC102993228 or ABCA1. PMID 9070263, 11355874, 25947375.
- 1-Docosapentenoylglycerophosphocholine (Delta 7, 10, 13, 16, 19), Sn1-Lpc (22:5)-W3 [extracellular] → 1-Docosapentenoylglycerophosphocholine (Delta 7, 10, 13, 16, 19), Sn1-Lpc (22:5)-W3 [cytosol]. Transport of 1-Docosapentenoylglycerophosphocholine (Delta 7, 10, 13, 16, 19), Sn1-Lpc (22:5)-W3, Vescicular (EC 3.6.3.44, 3.6.3.1), no gene assigned. PMID 10856719.
- ATP [cytosol] + H2O [cytosol] + 1-Docosapentenoylglycerophosphocholine (Delta 4, 7, 10, 13, 16), Sn1-Lpc (22:5)-W6 [cytosol] → ADP [cytosol] + H+ [cytosol] + Pi [cytosol] + 1-Docosapentenoylglycerophosphocholine (Delta 4, 7, 10, 13, 16), Sn1-Lpc (22:5)-W6 [extracellular]. Transport of 1-Docosapentenoylglycerophosphocholine (Delta 4, 7, 10, 13, 16), Sn1-Lpc (22:5)-W6 (EC 3.6.3.44, 3.6.3.1), encoded by LOC102983763 or ATP8B1 or ATP10A or LOC102993228 or ABCA1. PMID 9070263, 11355874, 25947375.
- 1-Docosapentenoylglycerophosphocholine (Delta 4, 7, 10, 13, 16), Sn1-Lpc (22:5)-W6 [extracellular] → 1-Docosapentenoylglycerophosphocholine (Delta 4, 7, 10, 13, 16), Sn1-Lpc (22:5)-W6 [cytosol]. Transport of 1-Docosapentenoylglycerophosphocholine (Delta 4, 7, 10, 13, 16), Sn1-Lpc (22:5)-W6, Vescicular (EC 3.6.3.44, 3.6.3.1), no gene assigned. PMID 10856719.
- ATP [cytosol] + H2O [cytosol] + 1-Lignocericylglycerophosphocholine (24:0), Lysopc A C24 [cytosol] → ADP [cytosol] + H+ [cytosol] + Pi [cytosol] + 1-Lignocericylglycerophosphocholine (24:0), Lysopc A C24 [extracellular]. Transport of 1-Lignocericylglycerophosphocholine (24:0), Lysopc A C24 (EC 3.6.3.44, 3.6.3.1), encoded by LOC102983763 or ATP8B1 or ATP10A or LOC102993228 or ABCA1. PMID 9070263, 11355874, 25947375.
- 1-Lignocericylglycerophosphocholine (24:0), Lysopc A C24 [extracellular] → 1-Lignocericylglycerophosphocholine (24:0), Lysopc A C24 [cytosol]. Transport of 1-Lignocericylglycerophosphocholine (24:0), Lysopc A C24, Vescicular (EC 3.6.3.44, 3.6.3.1), no gene assigned. PMID 10856719.
- ATP [cytosol] + H2O [cytosol] + 1-Oleoylglycerophosphocholine (Delta 9) [cytosol] → ADP [cytosol] + H+ [cytosol] + Pi [cytosol] + 1-Oleoylglycerophosphocholine (Delta 9) [extracellular]. Transport of 1-Oleoylglycerophosphocholine (Delta 9) (EC 3.6.3.44, 3.6.3.1), encoded by LOC102983763 or ATP8B1 or ATP10A or LOC102993228 or ABCA1. PMID 9070263, 11355874, 25947375.
- 1-Oleoylglycerophosphocholine (Delta 9) [extracellular] → 1-Oleoylglycerophosphocholine (Delta 9) [cytosol]. Transport of 1-Oleoylglycerophosphocholine (Delta 9), Vescicular (EC 3.6.3.44, 3.6.3.1), no gene assigned. PMID 10856719.
- ATP [cytosol] + H2O [cytosol] + 1-Palmitoleoylglycerophosphocholine (Delta 9) [cytosol] → ADP [cytosol] + H+ [cytosol] + Pi [cytosol] + 1-Palmitoleoylglycerophosphocholine (Delta 9) [extracellular]. Transport of 1-Palmitoleoylglycerophosphocholine (Delta 9) (EC 3.6.3.44, 3.6.3.1), encoded by LOC102983763 or ATP8B1 or ATP10A or LOC102993228 or ABCA1. PMID 9070263, 11355874, 25947375.
- 1-Palmitoleoylglycerophosphocholine (Delta 9) [extracellular] → 1-Palmitoleoylglycerophosphocholine (Delta 9) [cytosol]. Transport of 1-Palmitoleoylglycerophosphocholine (Delta 9), Vescicular (EC 3.6.3.44, 3.6.3.1), no gene assigned. PMID 10856719.
- ATP [cytosol] + H2O [cytosol] + 1-Stearoylglycerophosphocholine [cytosol] → ADP [cytosol] + H+ [cytosol] + Pi [cytosol] + 1-Stearoylglycerophosphocholine [extracellular]. Transport of 1-Stearoylglycerophosphocholine (EC 3.6.3.44, 3.6.3.1), encoded by LOC102983763 or ATP8B1 or ATP10A or LOC102993228 or ABCA1. PMID 9070263, 11355874, 25947375.
- 1-Stearoylglycerophosphocholine [extracellular] → 1-Stearoylglycerophosphocholine [cytosol]. Transport of 1-Stearoylglycerophosphocholine, Vescicular (EC 3.6.3.44, 3.6.3.1), no gene assigned. PMID 10856719.
- ATP [cytosol] + H2O [cytosol] + 1-Didecanoylglycerophosphoethanolamine (C12:0 Pe) [cytosol] → ADP [cytosol] + H+ [cytosol] + Pi [cytosol] + 1-Didecanoylglycerophosphoethanolamine (C12:0 Pe) [extracellular]. Transport of 1-Didecanoylglycerophosphoethanolamine (C12:0 Pe) (EC 3.6.3.1), encoded by ATP11C or ATP11A. PMID 25947375.
- 1-Didecanoylglycerophosphoethanolamine (C12:0 Pe) [extracellular] → 1-Didecanoylglycerophosphoethanolamine (C12:0 Pe) [cytosol]. Transport of 1-Didecanoylglycerophosphoethanolamine (C12:0 Pe), Vescicular (EC 3.6.3.44, 3.6.3.1), no gene assigned. PMID 10856719.
- ATP [cytosol] + H2O [cytosol] + 1-Tridecanoylglycerophosphoethanolamine (C13:0 Pe) [cytosol] → ADP [cytosol] + H+ [cytosol] + Pi [cytosol] + 1-Tridecanoylglycerophosphoethanolamine (C13:0 Pe) [extracellular]. Transport of 1-Tridecanoylglycerophosphoethanolamine (C13:0 Pe) (EC 3.6.3.1), encoded by ATP11C or ATP11A. PMID 25947375.
- 1-Tridecanoylglycerophosphoethanolamine (C13:0 Pe) [extracellular] → 1-Tridecanoylglycerophosphoethanolamine (C13:0 Pe) [cytosol]. Transport of 1-Tridecanoylglycerophosphoethanolamine (C13:0 Pe), Vescicular (EC 3.6.3.44, 3.6.3.1), no gene assigned. PMID 10856719.
- ATP [cytosol] + H2O [cytosol] + 1-Myristoylglycerophosphoethanolamine (C14:0 Pe) [cytosol] → ADP [cytosol] + H+ [cytosol] + Pi [cytosol] + 1-Myristoylglycerophosphoethanolamine (C14:0 Pe) [extracellular]. Transport of 1-Myristoylglycerophosphoethanolamine (C14:0 Pe) (EC 3.6.3.1), encoded by ATP11C or ATP11A. PMID 25947375.
- 1-Myristoylglycerophosphoethanolamine (C14:0 Pe) [extracellular] → 1-Myristoylglycerophosphoethanolamine (C14:0 Pe) [cytosol]. Transport of 1-Myristoylglycerophosphoethanolamine (C14:0 Pe), Vescicular (EC 3.6.3.44, 3.6.3.1), no gene assigned. PMID 10856719.
- ATP [cytosol] + H2O [cytosol] + 1-Pentadecanoylglycerophosphoethanolamine (C15:0 Pe) [cytosol] → ADP [cytosol] + H+ [cytosol] + Pi [cytosol] + 1-Pentadecanoylglycerophosphoethanolamine (C15:0 Pe) [extracellular]. Transport of 1-Pentadecanoylglycerophosphoethanolamine (C15:0 Pe) (EC 3.6.3.1), encoded by ATP11C or ATP11A. PMID 25947375.
- 1-Pentadecanoylglycerophosphoethanolamine (C15:0 Pe) [extracellular] → 1-Pentadecanoylglycerophosphoethanolamine (C15:0 Pe) [cytosol]. Transport of 1-Pentadecanoylglycerophosphoethanolamine (C15:0 Pe), Vescicular (EC 3.6.3.44, 3.6.3.1), no gene assigned. PMID 10856719.
- ATP [cytosol] + H2O [cytosol] + 1-Hexadecenoylglycerophosphoethanolamine (C16:1 Pe, Delta 9) [cytosol] → ADP [cytosol] + H+ [cytosol] + Pi [cytosol] + 1-Hexadecenoylglycerophosphoethanolamine (C16:1 Pe, Delta 9) [extracellular]. Transport of 1-Hexadecenoylglycerophosphoethanolamine (C16:1 Pe, Delta 9) (EC 3.6.3.1), encoded by ATP11C or ATP11A. PMID 25947375.
- 1-Hexadecenoylglycerophosphoethanolamine (C16:1 Pe, Delta 9) [extracellular] → 1-Hexadecenoylglycerophosphoethanolamine (C16:1 Pe, Delta 9) [cytosol]. Transport of 1-Hexadecenoylglycerophosphoethanolamine (C16:1 Pe, Delta 9), Vescicular (EC 3.6.3.44, 3.6.3.1), no gene assigned. PMID 10856719.
- ATP [cytosol] + H2O [cytosol] + 1-Heptadecanoylglycerophosphoethanolamine (C17:0 Pe) [cytosol] → ADP [cytosol] + H+ [cytosol] + Pi [cytosol] + 1-Heptadecanoylglycerophosphoethanolamine (C17:0 Pe) [extracellular]. Transport of 1-Heptadecanoylglycerophosphoethanolamine (C17:0 Pe) (EC 3.6.3.1), encoded by ATP11C or ATP11A. PMID 25947375.
- 1-Heptadecanoylglycerophosphoethanolamine (C17:0 Pe) [extracellular] → 1-Heptadecanoylglycerophosphoethanolamine (C17:0 Pe) [cytosol]. Transport of 1-Heptadecanoylglycerophosphoethanolamine (C17:0 Pe), Vescicular (EC 3.6.3.44, 3.6.3.1), no gene assigned. PMID 10856719.
- ATP [cytosol] + H2O [cytosol] + 1-Eicosatrienoylglycerophosphoethanolamine (Delta 11, 14, 17), Lpe (20:3) [cytosol] → ADP [cytosol] + H+ [cytosol] + Pi [cytosol] + 1-Eicosatrienoylglycerophosphoethanolamine (Delta 11, 14, 17), Lpe (20:3) [extracellular]. 1-Eicosatrienoylglycerophosphoethanolamine (Delta 11, 14, 17), Lpe (20:3) (EC 3.6.3.1), encoded by ATP11C or ATP11A. PMID 25947375.
- 1-Eicosatrienoylglycerophosphoethanolamine (Delta 11, 14, 17), Lpe (20:3) [extracellular] → 1-Eicosatrienoylglycerophosphoethanolamine (Delta 11, 14, 17), Lpe (20:3) [cytosol]. 1-Eicosatrienoylglycerophosphoethanolamine (Delta 11, 14, 17), Lpe (20:3), Vescicular (EC 3.6.3.44, 3.6.3.1), no gene assigned. PMID 10856719.
- ATP [cytosol] + H2O [cytosol] + 1-Docosahexenoylglyceroethanolamine (Delta 4, 7, 10, 13, 16, 19), Lpe (22:6) [cytosol] → ADP [cytosol] + H+ [cytosol] + Pi [cytosol] + 1-Docosahexenoylglyceroethanolamine (Delta 4, 7, 10, 13, 16, 19), Lpe (22:6) [extracellular]. Transport of 1-Docosahexenoylglyceroethanolamine (Delta 4, 7, 10, 13, 16, 19), Lpe (22:6) (EC 3.6.3.1), encoded by ATP11C or ATP11A. PMID 25947375.
- 1-Docosahexenoylglyceroethanolamine (Delta 4, 7, 10, 13, 16, 19), Lpe (22:6) [extracellular] → 1-Docosahexenoylglyceroethanolamine (Delta 4, 7, 10, 13, 16, 19), Lpe (22:6) [cytosol]. Transport of 1-Docosahexenoylglyceroethanolamine (Delta 4, 7, 10, 13, 16, 19), Lpe (22:6), Vescicular (EC 3.6.3.44, 3.6.3.1), no gene assigned. PMID 10856719.
- ATP [cytosol] + H2O [cytosol] + 2-Linoleoylglycerophosphoethanolamine [cytosol] → ADP [cytosol] + H+ [cytosol] + Pi [cytosol] + 2-Linoleoylglycerophosphoethanolamine [extracellular]. Transport of 2-Linoleoylglycerophosphoethanolamine (EC 3.6.3.1), encoded by ATP11C or ATP11A. PMID 25947375.
- 2-Linoleoylglycerophosphoethanolamine [extracellular] → 2-Linoleoylglycerophosphoethanolamine [cytosol]. Transport of 2-Linoleoylglycerophosphoethanolamine, Vescicular (EC 3.6.3.44, 3.6.3.1), no gene assigned. PMID 10856719.
- ATP [cytosol] + H2O [cytosol] + 1-Arachidonoyl-Sn-Glycero-3-Phosphoethanolamine [cytosol] → ADP [cytosol] + H+ [cytosol] + Pi [cytosol] + 1-Arachidonoyl-Sn-Glycero-3-Phosphoethanolamine [extracellular]. Transport of 1-Arachidonoyl-Sn-Glycero-3-Phosphoethanolamine (EC 3.6.3.1), encoded by ATP11C or ATP11A. PMID 25947375.
- 1-Arachidonoyl-Sn-Glycero-3-Phosphoethanolamine [extracellular] → 1-Arachidonoyl-Sn-Glycero-3-Phosphoethanolamine [cytosol]. Transport of 1-Arachidonoyl-Sn-Glycero-3-Phosphoethanolamine, Vescicular (EC 3.6.3.44, 3.6.3.1), no gene assigned. PMID 10856719.
- ATP [cytosol] + H2O [cytosol] + 1-Dihomo-Linolenoylglycerophosphoethanolamine (20:3, Delta 8, 11, 14) [cytosol] → ADP [cytosol] + H+ [cytosol] + Pi [cytosol] + 1-Dihomo-Linolenoylglycerophosphoethanolamine (20:3, Delta 8, 11, 14) [extracellular]. Transport of 1-Dihomo-Linolenoylglycerophosphoethanolamine (20:3, Delta 8, 11, 14) (EC 3.6.3.1), encoded by ATP11C or ATP11A. PMID 25947375.
- 1-Dihomo-Linolenoylglycerophosphoethanolamine (20:3, Delta 8, 11, 14) [extracellular] → 1-Dihomo-Linolenoylglycerophosphoethanolamine (20:3, Delta 8, 11, 14) [cytosol]. Transport of 1-Dihomo-Linolenoylglycerophosphoethanolamine (20:3, Delta 8, 11, 14), Vescicular (EC 3.6.3.44, 3.6.3.1), no gene assigned. PMID 10856719.
- ATP [cytosol] + H2O [cytosol] + 1-Linoleoylglycerophosphoethanolamine (Delta 9,12) [cytosol] → ADP [cytosol] + H+ [cytosol] + Pi [cytosol] + 1-Linoleoylglycerophosphoethanolamine (Delta 9,12) [extracellular]. Transport of 1-Linoleoylglycerophosphoethanolamine (Delta 9, 12) (EC 3.6.3.1), encoded by ATP11C or ATP11A. PMID 25947375.
- 1-Linoleoylglycerophosphoethanolamine (Delta 9,12) [extracellular] → 1-Linoleoylglycerophosphoethanolamine (Delta 9,12) [cytosol]. Transport of 1-Linoleoylglycerophosphoethanolamine (Delta 9, 12), Vescicular (EC 3.6.3.44, 3.6.3.1), no gene assigned. PMID 10856719.
- ATP [cytosol] + H2O [cytosol] + 1-Palmitoylglycerophosphoethanolamine [cytosol] → ADP [cytosol] + H+ [cytosol] + Pi [cytosol] + 1-Palmitoylglycerophosphoethanolamine [extracellular]. Transport of 1-Palmitoylglycerophosphoethanolamine (EC 3.6.3.1), encoded by ATP11C or ATP11A. PMID 25947375.
- 1-Palmitoylglycerophosphoethanolamine [extracellular] → 1-Palmitoylglycerophosphoethanolamine [cytosol]. Transport of 1-Palmitoylglycerophosphoethanolamine, Vescicular (EC 3.6.3.1), no gene assigned. PMID 10856719.
- ATP [cytosol] + H2O [cytosol] + 1-Oleoylglycerophosphoethanolamine (Delta 9) [cytosol] → ADP [cytosol] + H+ [cytosol] + Pi [cytosol] + 1-Oleoylglycerophosphoethanolamine (Delta 9) [extracellular]. Transport of 1-Oleoylglycerophosphoethanolamine (Delta 9) (EC 3.6.3.1), encoded by ATP11C or ATP11A. PMID 25947375.
- 1-Oleoylglycerophosphoethanolamine (Delta 9) [extracellular] → 1-Oleoylglycerophosphoethanolamine (Delta 9) [cytosol]. Transport of 1-Oleoylglycerophosphoethanolamine (Delta 9), Vescicular (EC 3.6.3.1), no gene assigned. PMID 10856719.
- ATP [cytosol] + H2O [cytosol] + 1-Palmitoylglycerophosphocholine [cytosol] → ADP [cytosol] + H+ [cytosol] + Pi [cytosol] + 1-Palmitoylglycerophosphocholine [extracellular]. Transport of 1-Palmitoylglycerophosphocholine (EC 3.6.3.44, 3.6.3.1), encoded by LOC102983763 or ATP8B1 or ATP10A or LOC102993228 or ABCA1. PMID 9070263, 11355874, 25947375.
- 1-Palmitoylglycerophosphocholine [extracellular] → 1-Palmitoylglycerophosphocholine [cytosol]. Transport of 1-Palmitoylglycerophosphocholine, Vescicular (EC 3.6.3.44, 3.6.3.1), no gene assigned. PMID 10856719.
- ATP [cytosol] + H2O [cytosol] + 1-Stearoylglycerophosphoethanolamine [cytosol] → ADP [cytosol] + H+ [cytosol] + Pi [cytosol] + 1-Stearoylglycerophosphoethanolamine [extracellular]. Transport of 1-Stearoylglycerophosphoethanolamine (EC 3.6.3.1), encoded by ATP11C or ATP11A. PMID 25947375.
- 1-Stearoylglycerophosphoethanolamine [extracellular] → 1-Stearoylglycerophosphoethanolamine [cytosol]. Transport of 1-Stearoylglycerophosphoethanolamine, Vescicular (EC 3.6.3.1), no gene assigned. PMID 10856719.
- Sm (D18:0/24:1), Sphingomyelin [cytosol] → Sm (D18:0/24:1), Sphingomyelin [extracellular]. Transport of Sphingomyelin (D18:0/24:1), no gene assigned.
- Sm (D18:0/24:1), Sphingomyelin [extracellular] → Sm (D18:0/24:1), Sphingomyelin [cytosol]. Transport of Sphingomyelin (D18:0/24:1) Vescicular Transport (EC 3.6.3.1), no gene assigned. PMID 11581500, 10856719.
- ATP [cytosol] + H2O [cytosol] + Sm (D18:0/24:1), Sphingomyelin [cytosol] → ADP [cytosol] + H+ [cytosol] + Pi [cytosol] + Sm (D18:0/24:1), Sphingomyelin [extracellular]. Transport of Sphingomyelin (D18:0/24:1), Active Transport (EC 3.6.3.44), encoded by ABCB1 or ABCC1.
- Sm (D18:1/14:0), Sphingomyelin [cytosol] → Sm (D18:1/14:0), Sphingomyelin [extracellular]. Transport of Sphingomyelin (D18:1/14:0), no gene assigned.
- Sm (D18:1/14:0), Sphingomyelin [extracellular] → Sm (D18:1/14:0), Sphingomyelin [cytosol]. Transport of Sphingomyelin (D18:1/14:0), Vescicular Transport (EC 3.6.3.1), no gene assigned. PMID 11581500, 10856719.
- ATP [cytosol] + H2O [cytosol] + Sm (D18:1/14:0), Sphingomyelin [cytosol] → ADP [cytosol] + H+ [cytosol] + Pi [cytosol] + Sm (D18:1/14:0), Sphingomyelin [extracellular]. Transport of Sphingomyelin (D18:1/14:0), Active Transport (EC 3.6.3.44), encoded by ABCB1 or ABCC1.
- Sm (D18:1/15:0), Sphingomyelin [cytosol] → Sm (D18:1/15:0), Sphingomyelin [extracellular]. Transport of Sphingomyelin (D18:1/15:0), no gene assigned.
- Sm (D18:1/15:0), Sphingomyelin [extracellular] → Sm (D18:1/15:0), Sphingomyelin [cytosol]. Transport of Sphingomyelin (D18:1/15:0), Vescicular Transport (EC 3.6.3.1), no gene assigned. PMID 11581500, 10856719.
- ATP [cytosol] + H2O [cytosol] + Sm (D18:1/15:0), Sphingomyelin [cytosol] → ADP [cytosol] + H+ [cytosol] + Pi [cytosol] + Sm (D18:1/15:0), Sphingomyelin [extracellular]. Transport of Sphingomyelin (D18:1/15:0), Active Transport (EC 3.6.3.44), encoded by ABCB1 or ABCC1.
- Sm (D18:1/16:0), Sphingomyelin [cytosol] → Sm (D18:1/16:0), Sphingomyelin [extracellular]. Transport of Sphingomyelin (D18:1/16:0), no gene assigned.
- Sm (D18:1/16:0), Sphingomyelin [extracellular] → Sm (D18:1/16:0), Sphingomyelin [cytosol]. Transport of Sphingomyelin (D18:1/16:0), Vescicular Transport (EC 3.6.3.1), no gene assigned. PMID 11581500, 10856719.
- ATP [cytosol] + H2O [cytosol] + Sm (D18:1/16:0), Sphingomyelin [cytosol] → ADP [cytosol] + H+ [cytosol] + Pi [cytosol] + Sm (D18:1/16:0), Sphingomyelin [extracellular]. Transport of Sphingomyelin (D18:1/16:0), Active Transport (EC 3.6.3.44), encoded by ABCB1 or ABCC1.
- Sm (D18:1/16:1), Sphingomyelin [cytosol] → Sm (D18:1/16:1), Sphingomyelin [extracellular]. Transport of Sphingomyelin (D18:1/16:1), no gene assigned.
- Sm (D18:1/16:1), Sphingomyelin [extracellular] → Sm (D18:1/16:1), Sphingomyelin [cytosol]. Transport of Sphingomyelin (D18:1/16:1), Vescicular Transport (EC 3.6.3.1), no gene assigned. PMID 11581500, 10856719.
- ATP [cytosol] + H2O [cytosol] + Sm (D18:1/16:1), Sphingomyelin [cytosol] → ADP [cytosol] + H+ [cytosol] + Pi [cytosol] + Sm (D18:1/16:1), Sphingomyelin [extracellular]. Transport of Sphingomyelin (D18:1/16:1), Active Transport (EC 3.6.3.44), encoded by ABCB1 or ABCC1.
- Sm (D18:1/17:0), Sphingomyelin [cytosol] → Sm (D18:1/17:0), Sphingomyelin [extracellular]. Transport of Sphingomyelin (D18:1/17:0) (EC 2.3.1.13), no gene assigned.
- Sm (D18:1/17:0), Sphingomyelin [extracellular] → Sm (D18:1/17:0), Sphingomyelin [cytosol]. Transport of Sphingomyelin (D18:1/17:0), Vescicular (EC 3.6.3.1), no gene assigned. PMID 11581500, 10856719.
- ATP [cytosol] + H2O [cytosol] + Sm (D18:1/17:0), Sphingomyelin [cytosol] → ADP [cytosol] + H+ [cytosol] + Pi [cytosol] + Sm (D18:1/17:0), Sphingomyelin [extracellular]. Transport of Sphingomyelin (D18:1/17:0), Active (EC 3.6.3.44), encoded by ABCB1 or ABCC1.
- Sm (D18:1/18:0), Sphingomyelin [cytosol] → Sm (D18:1/18:0), Sphingomyelin [extracellular]. Transport of Sphingomyelin (D18:1/18:0), no gene assigned.
- Sm (D18:1/18:0), Sphingomyelin [extracellular] → Sm (D18:1/18:0), Sphingomyelin [cytosol]. Transport of Sphingomyelin (D18:1/18:0), Vescicular, no gene assigned. PMID 11581500, 10856719.
- ATP [cytosol] + H2O [cytosol] + Sm (D18:1/18:0), Sphingomyelin [cytosol] → ADP [cytosol] + H+ [cytosol] + Pi [cytosol] + Sm (D18:1/18:0), Sphingomyelin [extracellular]. Transport of Sphingomyelin (D18:1/18:0), Active (EC 3.6.3.44), encoded by ABCB1 or ABCC1.
- Sm (D18:1/18:1), Sphingomyelin [cytosol] → Sm (D18:1/18:1), Sphingomyelin [extracellular]. Transport of Sphingomyelin (D18:1/18:1), no gene assigned.
- Sm (D18:1/18:1), Sphingomyelin [extracellular] → Sm (D18:1/18:1), Sphingomyelin [cytosol]. Transport of Sphingomyelin (D18:1/18:1), Vescicular, no gene assigned. PMID 11581500, 10856719.
- ATP [cytosol] + H2O [cytosol] + Sm (D18:1/18:1), Sphingomyelin [cytosol] → ADP [cytosol] + H+ [cytosol] + Pi [cytosol] + Sm (D18:1/18:1), Sphingomyelin [extracellular]. Transport of Sphingomyelin (D18:1/18:1), Active (EC 3.6.3.44), encoded by ABCB1 or ABCC1.
- Sm (D18:1/20:0), Sphingomyelin [cytosol] → Sm (D18:1/20:0), Sphingomyelin [extracellular]. Transport of Sphingomyelin (D18:1/20:0), no gene assigned.
- Sm (D18:1/20:0), Sphingomyelin [extracellular] → Sm (D18:1/20:0), Sphingomyelin [cytosol]. Transport of Sphingomyelin (D18:1/20:0), Vescicular, no gene assigned. PMID 11581500, 10856719.
- ATP [cytosol] + H2O [cytosol] + Sm (D18:1/20:0), Sphingomyelin [cytosol] → ADP [cytosol] + H+ [cytosol] + Pi [cytosol] + Sm (D18:1/20:0), Sphingomyelin [extracellular]. Transport of Sphingomyelin (D18:1/20:0), Active (EC 3.6.3.44), encoded by ABCB1 or ABCC1.
- Sm (D18:1/20:1), Sphingomyelin [cytosol] → Sm (D18:1/20:1), Sphingomyelin [extracellular]. Transport of Sphingomyelin (D18:1/20:1), no gene assigned.
- Sm (D18:1/20:1), Sphingomyelin [extracellular] → Sm (D18:1/20:1), Sphingomyelin [cytosol]. Transport of Sphingomyelin (D18:1/20:1), Vescicular, no gene assigned. PMID 11581500, 10856719.
- ATP [cytosol] + H2O [cytosol] + Sm (D18:1/20:1), Sphingomyelin [cytosol] → ADP [cytosol] + H+ [cytosol] + Pi [cytosol] + Sm (D18:1/20:1), Sphingomyelin [extracellular]. Transport of Sphingomyelin (D18:1/20:1), Active (EC 3.6.3.44), encoded by ABCB1 or ABCC1.
- Sm (D18:1/21:0), Sphingomyelin [cytosol] → Sm (D18:1/21:0), Sphingomyelin [extracellular]. Transport of Sphingomyelin (D18:1/21:0), no gene assigned.
- Sm (D18:1/21:0), Sphingomyelin [extracellular] → Sm (D18:1/21:0), Sphingomyelin [cytosol]. Transport of Sphingomyelin (D18:1/21:0), Vescicular, no gene assigned. PMID 11581500, 10856719.
- ATP [cytosol] + H2O [cytosol] + Sm (D18:1/21:0), Sphingomyelin [cytosol] → ADP [cytosol] + H+ [cytosol] + Pi [cytosol] + Sm (D18:1/21:0), Sphingomyelin [extracellular]. Transport of Sphingomyelin (D18:1/21:0), Active (EC 3.6.3.44), encoded by ABCB1 or ABCC1.
- Sm (D18:1/22:0), Sphingomyelin [cytosol] → Sm (D18:1/22:0), Sphingomyelin [extracellular]. Transport of Sphingomyelin (D18:1/22:0), no gene assigned.
- Sm (D18:1/22:0), Sphingomyelin [extracellular] → Sm (D18:1/22:0), Sphingomyelin [cytosol]. Transport of Sphingomyelin (D18:1/22:0), Vescicular Transport, no gene assigned. PMID 11581500, 10856719.
- ATP [cytosol] + H2O [cytosol] + Sm (D18:1/22:0), Sphingomyelin [cytosol] → ADP [cytosol] + H+ [cytosol] + Pi [cytosol] + Sm (D18:1/22:0), Sphingomyelin [extracellular]. Transport of Sphingomyelin (D18:1/22:0), Active Transport (EC 3.6.3.44), encoded by ABCB1 or ABCC1.
- Sm (D18:1/22:1), Sphingomyelin [cytosol] → Sm (D18:1/22:1), Sphingomyelin [extracellular]. Transport of Sphingomyelin (D18:1/22:1) (EC 2.3.1.13), no gene assigned.
- Sm (D18:1/22:1), Sphingomyelin [extracellular] → Sm (D18:1/22:1), Sphingomyelin [cytosol]. Transport of Sphingomyelin (D18:1/22:1), Vescicular, no gene assigned. PMID 11581500, 10856719.
- ATP [cytosol] + H2O [cytosol] + Sm (D18:1/22:1), Sphingomyelin [cytosol] → ADP [cytosol] + H+ [cytosol] + Pi [cytosol] + Sm (D18:1/22:1), Sphingomyelin [extracellular]. Transport of Sphingomyelin (D18:1/22:1), Active (EC 3.6.3.44), encoded by ABCB1 or ABCC1.
- Sm (D18:1/23:0), Sphingomyelin [cytosol] → Sm (D18:1/23:0), Sphingomyelin [extracellular]. Transport of Sphingomyelin (D18:1/23:0), no gene assigned.
- Sm (D18:1/23:0), Sphingomyelin [extracellular] → Sm (D18:1/23:0), Sphingomyelin [cytosol]. Transport of Sphingomyelin (D18:1/23:0), Vescicular, no gene assigned. PMID 11581500, 10856719.
- ATP [cytosol] + H2O [cytosol] + Sm (D18:1/23:0), Sphingomyelin [cytosol] → ADP [cytosol] + H+ [cytosol] + Pi [cytosol] + Sm (D18:1/23:0), Sphingomyelin [extracellular]. Transport of Sphingomyelin (D18:1/23:0), Active (EC 3.6.3.44), encoded by ABCB1 or ABCC1.
- Sm (D18:0/24:0), Sphingomyelin [cytosol] → Sm (D18:0/24:0), Sphingomyelin [extracellular]. Transport of Sphingomyelin (D18:0/24:0), no gene assigned.
- Sm (D18:0/24:0), Sphingomyelin [extracellular] → Sm (D18:0/24:0), Sphingomyelin [cytosol]. Transport of Sphingomyelin (D18:0/24:0), Vescicular Transport, no gene assigned. PMID 11581500, 10856719.
- ATP [cytosol] + H2O [cytosol] + Sm (D18:0/24:0), Sphingomyelin [cytosol] → ADP [cytosol] + H+ [cytosol] + Pi [cytosol] + Sm (D18:0/24:0), Sphingomyelin [extracellular]. Transport of Sphingomyelin (D18:0/24:0), Active Transport (EC 3.6.3.44), encoded by ABCB1 or ABCC1.
- Sm (D18:0/25:0), Sphingomyelin [cytosol] → Sm (D18:0/25:0), Sphingomyelin [extracellular]. Transport of Sphingomyelin (D18:0/25:0), no gene assigned.
- Sm (D18:0/25:0), Sphingomyelin [extracellular] → Sm (D18:0/25:0), Sphingomyelin [cytosol]. Transport of Sphingomyelin (D18:0/25:0), Vescicular Transport, no gene assigned. PMID 11581500, 10856719.
- ATP [cytosol] + H2O [cytosol] + Sm (D18:0/25:0), Sphingomyelin [cytosol] → ADP [cytosol] + H+ [cytosol] + Pi [cytosol] + Sm (D18:0/25:0), Sphingomyelin [extracellular]. Transport of Sphingomyelin (D18:0/25:0), Active Transport (EC 3.6.3.44), encoded by ABCB1 or ABCC1.
- 2-Hydroxy-Isocaproate [extracellular] → 2-Hydroxy-Isocaproate [cytosol]. Transport of 2-Hydroxy-Isocaproate, Extracellular, Uptake (EC 3.6.3.44), no gene assigned.
- 2-Hydroxy-Isocaproate [cytosol] → 2-Hydroxy-Isocaproate [extracellular]. Transport of 2-Hydroxy-Isocaproate, Extracellular, Secretion, no gene assigned.
- methylamine [cytosol] ⇌ methylamine [extracellular]. Facilitated Diffusion via Aquaporin into Extracellular Space (EC 3.6.3.44), encoded by AQP8. PMID 15948717.
- H+ [cytosol] + methylamine [extracellular] ⇌ H+ [extracellular] + methylamine [cytosol]. Transport via Proton Antiport (Ammonium Transporter Rh Type C Or Type B) into Extracellular Space, encoded by RHCG or RHBG.
- Na+ [extracellular] + hexadecenoylcarnitine(9) [extracellular] → hexadecenoylcarnitine(9) [cytosol] + Na+ [cytosol]. Uptake via Octn2 Transporter into Extracellular Space, encoded by LOC102984399 or LOC102990142. PMID 9685390, 11306651.
- hexadecenoylcarnitine(9) [cytosol] ⇌ hexadecenoylcarnitine(9) [extracellular]. Passive Diffusion into Extracellular Space, no gene assigned. PMID 26037250.
- calcitriol [extracellular] → calcitriol [cytosol]. Transport As Vitamin D, encoded by LOC102974359 or LOC102973323 or ENSPCTG00005005920 or SCARB1.
- calcitriol [cytosol] → calcitriol [extracellular]. Assumed Passive Diffusion into Extracellular Space, no gene assigned.
- apoB100 [cytosol] → apoB100 [extracellular]. Transport of Apo B, Extracellular, no gene assigned.
- apoB100 [extracellular] → apoB100 [cytosol]. Transport of Apo B, Extracellular, no gene assigned.
- apoC1 [cytosol] → apoC1 [extracellular]. Transport of Apo C1, Extracellular, no gene assigned.
- apoC1 [extracellular] → apoC1 [cytosol]. Transport of Apo C1, Extracellular, no gene assigned.
- apoC2 [cytosol] → apoC2 [extracellular]. Transport of Apo C2, Extracellular, no gene assigned.
- apoC2 [extracellular] → apoC2 [cytosol]. Transport of Apo C2, Extracellular, no gene assigned.
- apoC3 [cytosol] → apoC3 [extracellular]. Transport of Apo C3, Extracellular, no gene assigned.
- apoC3 [extracellular] → apoC3 [cytosol]. Transport of Apo C3, Extracellular, no gene assigned.
- apoE [cytosol] → apoE [extracellular]. Transport of Apo E, Extracellular, no gene assigned.
- apoE [extracellular] → apoE [cytosol]. Transport of Apo E, Extracellular, no gene assigned.
- ATP [cytosol] + H2O [cytosol] + omega-muricholic acid [cytosol] → ADP [cytosol] + H+ [cytosol] + Pi [cytosol] + omega-muricholic acid [extracellular]. HMR_10082, encoded by ABCB11 or ABCC3. PMID 17404808, 19498215.
- 2 Na+ [extracellular] + omega-muricholic acid [extracellular] → 2 Na+ [cytosol] + omega-muricholic acid [cytosol]. HMR_10118, encoded by SLC10A1. PMID 17404808, 19498215.
- ATP [cytosol] + H2O [cytosol] + hyocholic acid [cytosol] → ADP [cytosol] + H+ [cytosol] + Pi [cytosol] + hyocholic acid [extracellular]. HMR_10103, encoded by ABCB11 or ABCC3. PMID 17404808, 19498215.
- 2 Na+ [extracellular] + hyocholic acid [extracellular] → 2 Na+ [cytosol] + hyocholic acid [cytosol]. HMR_10119, encoded by SLC10A1. PMID 17404808, 19498215.
- ATP [cytosol] + H2O [cytosol] + dehydrocholic acid [cytosol] → ADP [cytosol] + H+ [cytosol] + Pi [cytosol] + dehydrocholic acid [extracellular]. HMR_10110, encoded by ABCB11 or ABCC3. PMID 17404808, 19498215.
- 2 Na+ [extracellular] + dehydrocholic acid [extracellular] → 2 Na+ [cytosol] + dehydrocholic acid [cytosol]. HMR_10120, encoded by SLC10A1. PMID 17404808, 19498215.
- ATP [cytosol] + H2O [cytosol] + tauro-hyodeoxycholic acid [cytosol] → ADP [cytosol] + H+ [cytosol] + Pi [cytosol] + tauro-hyodeoxycholic acid [extracellular]. HMR_10125, encoded by ABCB11 or ABCC3. PMID 17404808, 19498215.
- 2 Na+ [extracellular] + tauro-hyodeoxycholic acid [extracellular] → 2 Na+ [cytosol] + tauro-hyodeoxycholic acid [cytosol]. HMR_10127, encoded by SLC10A1. PMID 17404808, 19498215.
Boundary reactions, extracellular, both ways: lathosterol.